Coenzyme A biosynthesis in Pedobacter rhizosphaerae

Class: Cofactor biosynthesis. Proteins placed by automatic annotation (unreviewed entries).

Sub-pathway: CoA from (R)-pantothenate
Step 1 of 5: pantothenate kinase (EC 2.7.1.33). Genes: coaX (SAMN04488023_15119, A0A1H9VXB6)
  (R)-pantothenate + ATP = (R)-4'-phosphopantothenate + ADP + H(+) [RHEA:16373]
Step 3 of 5: phosphopantothenoylcysteine decarboxylase (EC 4.1.1.36); phosphopantothenate--cysteine ligase (CTP) (EC 6.3.2.5). Genes: coaBC (SAMN04488023_1553, A0A1H9W141)
  N-[(R)-4-phosphopantothenoyl]-L-cysteine + H(+) = (R)-4'-phosphopantetheine + CO2 [RHEA:16793]
  (R)-4'-phosphopantothenate + L-cysteine + CTP = N-[(R)-4-phosphopantothenoyl]-L-cysteine + CMP + diphosphate + H(+) [RHEA:19397]
Step 4 of 5: pantetheine-phosphate adenylyltransferase (EC 2.7.7.3). Genes: coaD (SAMN04488023_10225, A0A1H9JQ19)
  (R)-4'-phosphopantetheine + ATP + H(+) = 3'-dephospho-CoA + diphosphate [RHEA:19801]
Step 5 of 5: dephospho-CoA kinase (EC 2.7.1.24). Genes: coaE (SAMN04488023_102106, A0A1H9JWE9)
  3'-dephospho-CoA + ATP = ADP + CoA + H(+) [RHEA:18245]
